Methionine biosynthesis in Neobacillus drentensis JC05

Genome GCF_021560175.1 (Bacilli); 8 of 10 orthologous groups present.

- ThrA, Homoserine dehydrogenase (COG0460; EC 1.1.1.3): L1999_RS05115 (WP_235742585.1, 406 aa), L1999_RS23915 (WP_235740806.1, 431 aa)
  (1) L-homoserine + NAD(+) = L-aspartate 4-semialdehyde + NADH + H(+). (2) L-homoserine + NADP(+) = L-aspartate 4-semialdehyde + NADPH + H(+)
- MetA, Homoserine O-succinyltransferase (COG1897; EC 2.3.1.46): L1999_RS19905 (WP_215043002.1, 302 aa)
  L-homoserine + succinyl-CoA = O-succinyl-L-homoserine + CoA
- MetC, Cystathionine gamma-synthase (COG0626; EC 2.5.1.48): L1999_RS22110 (WP_235740530.1, 377 aa), L1999_RS24735 (WP_235740948.1, 370 aa), L1999_RS24740 (WP_235740949.1, 395 aa), L1999_RS24815 (WP_235740964.1, 391 aa)
  O-succinyl-L-homoserine + L-cysteine = L,L-cystathionine + succinate + H(+)
- MET17, O-acetylhomoserine sulfhydrylase (COG2873; EC 2.5.1.49): L1999_RS25155 (WP_235741020.1, 438 aa)
  O-acetyl-L-homoserine + methanethiol = L-methionine + acetate + H(+)
- MetE, Methionine synthase II (cobalamin-independent) (COG0620; EC 2.1.1.14): L1999_RS18345 (WP_235739882.1, 759 aa), L1999_RS26820 (WP_235741310.1, 367 aa)
  5-methyltetrahydropteroyltri-L-glutamate + L-homocysteine = tetrahydropteroyltri-L-glutamate + L-methionine
- MetH1, Methionine synthase I (cobalamin-dependent), methyltransferase domain (COG0646; EC 2.1.1.13): L1999_RS24745 (WP_235740950.1, 619 aa), L1999_RS24750 (WP_235740951.1, 1149 aa)
  (6S)-5-methyl-5,6,7,8-tetrahydrofolate + L-homocysteine = (6S)-5,6,7,8-tetrahydrofolate + L-methionine
- MetH2, Methionine synthase I, cobalamin-binding domain (COG1410; EC 2.1.1.13): L1999_RS24750 (WP_235740951.1, 1149 aa)
  (6S)-5-methyl-5,6,7,8-tetrahydrofolate + L-homocysteine = (6S)-5,6,7,8-tetrahydrofolate + L-methionine
- MetK, S-adenosylmethionine synthetase (COG0192; EC 2.5.1.6): L1999_RS23545 (WP_215044246.1, 399 aa)
  L-methionine + ATP + H2O = S-adenosyl-L-methionine + phosphate + diphosphate
Not found in this genome: MET2 (COG2021), MetK2 (COG1812)
